Phospholipid metabolism in Gasterosteus aculeatus aculeatus

Class: Lipid metabolism. Proteins placed by automatic annotation (unreviewed entries).

Member: phosphatidate phosphatase (EC 3.1.3.4); diacylglycerol diphosphate phosphatase (EC 3.6.1.75); 2-lysophosphatidate phosphatase (EC 3.1.3.106). Genes: ENSGACG00000016270.2 (G3PV36)
  a 1,2-diacyl-sn-glycero-3-phosphate + H2O = a 1,2-diacyl-sn-glycerol + phosphate [RHEA:27429]
  an N-acylsphing-4-enine 1-phosphate + H2O = an N-acylsphing-4-enine + phosphate [RHEA:33743]
  N-(9Z-octadecenoyl)-ethanolamine phosphate + H2O = N-(9Z-octadecenoyl) ethanolamine + phosphate [RHEA:62160]
  1,2-di-(9Z-octadecenoyl)-sn-glycero-3-phosphate + H2O = 1,2-di-(9Z-octadecenoyl)-sn-glycerol + phosphate [RHEA:43244]
  1,2-dihexadecanoyl-sn-glycero-3-phosphate + H2O = 1,2-dihexadecanoyl-sn-glycerol + phosphate [RHEA:43236]
  a monoacyl-sn-glycero-3-phosphate + H2O = a monoacylglycerol + phosphate [RHEA:46736]
  sphing-4-enine 1-phosphate + H2O = sphing-4-enine + phosphate [RHEA:27518]
  (9Z)-octadecenoyl-sn-glycero-3-phosphate + H2O = (9Z-octadecenoyl)-glycerol + phosphate [RHEA:50884]
  N-(octanoyl)-sphing-4-enine-1-phosphate + H2O = N-octanoylsphing-4-enine + phosphate [RHEA:62040]
  1-(9Z-octadecenoyl)-sn-glycero-3-phosphate + H2O = 1-(9Z-octadecenoyl)-sn-glycerol + phosphate [RHEA:39835]
  a 1,2-diacyl-sn-glycerol 3-diphosphate + H2O = a 1,2-diacyl-sn-glycero-3-phosphate + phosphate + H(+) [RHEA:27449]
  a 1-acyl-sn-glycero-3-phosphate + H2O = a 1-acyl-sn-glycerol + phosphate [RHEA:33155]
  1-hexadecanoyl-2-(9Z-octadecenoyl)-sn-glycero-3-phosphate + H2O = 1-hexadecanoyl-2-(9Z-octadecenoyl)-sn-glycerol + phosphate [RHEA:41255]
Member: phosphatidate phosphatase (EC 3.1.3.4); diacylglycerol diphosphate phosphatase (EC 3.6.1.75); 2-lysophosphatidate phosphatase (EC 3.1.3.106). Genes: ENSGACG00000006405.2 (G3NT17)
  a 1,2-diacyl-sn-glycero-3-phosphate + H2O = a 1,2-diacyl-sn-glycerol + phosphate [RHEA:27429]
  N-(octanoyl)-sphing-4-enine-1-phosphate + H2O = N-octanoylsphing-4-enine + phosphate [RHEA:62040]
  an N-acylsphing-4-enine 1-phosphate + H2O = an N-acylsphing-4-enine + phosphate [RHEA:33743]
  N-(9Z-octadecenoyl)-ethanolamine phosphate + H2O = N-(9Z-octadecenoyl) ethanolamine + phosphate [RHEA:62160]
  1,2-di-(9Z-octadecenoyl)-sn-glycero-3-phosphate + H2O = 1,2-di-(9Z-octadecenoyl)-sn-glycerol + phosphate [RHEA:43244]
  sphing-4-enine 1-phosphate + H2O = sphing-4-enine + phosphate [RHEA:27518]
  1,2-dihexadecanoyl-sn-glycero-3-phosphate + H2O = 1,2-dihexadecanoyl-sn-glycerol + phosphate [RHEA:43236]
  (9Z)-octadecenoyl-sn-glycero-3-phosphate + H2O = (9Z-octadecenoyl)-glycerol + phosphate [RHEA:50884]
  a monoacyl-sn-glycero-3-phosphate + H2O = a monoacylglycerol + phosphate [RHEA:46736]
  1-(9Z-octadecenoyl)-sn-glycero-3-phosphate + H2O = 1-(9Z-octadecenoyl)-sn-glycerol + phosphate [RHEA:39835]
  a 1,2-diacyl-sn-glycerol 3-diphosphate + H2O = a 1,2-diacyl-sn-glycero-3-phosphate + phosphate + H(+) [RHEA:27449]
  1-hexadecanoyl-2-(9Z-octadecenoyl)-sn-glycero-3-phosphate + H2O = 1-hexadecanoyl-2-(9Z-octadecenoyl)-sn-glycerol + phosphate [RHEA:41255]
  a 1-acyl-sn-glycero-3-phosphate + H2O = a 1-acyl-sn-glycerol + phosphate [RHEA:33155]
Member: phosphatidate phosphatase (EC 3.1.3.4); diacylglycerol diphosphate phosphatase (EC 3.6.1.75); 2-lysophosphatidate phosphatase (EC 3.1.3.106). Genes: ENSGACG00000016270.2 (G3PV47)
  a 1,2-diacyl-sn-glycero-3-phosphate + H2O = a 1,2-diacyl-sn-glycerol + phosphate [RHEA:27429]
  N-(octanoyl)-sphing-4-enine-1-phosphate + H2O = N-octanoylsphing-4-enine + phosphate [RHEA:62040]
  N-(9Z-octadecenoyl)-ethanolamine phosphate + H2O = N-(9Z-octadecenoyl) ethanolamine + phosphate [RHEA:62160]
  sphing-4-enine 1-phosphate + H2O = sphing-4-enine + phosphate [RHEA:27518]
  an N-acylsphing-4-enine 1-phosphate + H2O = an N-acylsphing-4-enine + phosphate [RHEA:33743]
  1,2-dihexadecanoyl-sn-glycero-3-phosphate + H2O = 1,2-dihexadecanoyl-sn-glycerol + phosphate [RHEA:43236]
  a monoacyl-sn-glycero-3-phosphate + H2O = a monoacylglycerol + phosphate [RHEA:46736]
  (9Z)-octadecenoyl-sn-glycero-3-phosphate + H2O = (9Z-octadecenoyl)-glycerol + phosphate [RHEA:50884]
  1,2-di-(9Z-octadecenoyl)-sn-glycero-3-phosphate + H2O = 1,2-di-(9Z-octadecenoyl)-sn-glycerol + phosphate [RHEA:43244]
  1-(9Z-octadecenoyl)-sn-glycero-3-phosphate + H2O = 1-(9Z-octadecenoyl)-sn-glycerol + phosphate [RHEA:39835]
  a 1,2-diacyl-sn-glycerol 3-diphosphate + H2O = a 1,2-diacyl-sn-glycero-3-phosphate + phosphate + H(+) [RHEA:27449]
  1-hexadecanoyl-2-(9Z-octadecenoyl)-sn-glycero-3-phosphate + H2O = 1-hexadecanoyl-2-(9Z-octadecenoyl)-sn-glycerol + phosphate [RHEA:41255]
  a 1-acyl-sn-glycero-3-phosphate + H2O = a 1-acyl-sn-glycerol + phosphate [RHEA:33155]
Member: phosphatidate phosphatase (EC 3.1.3.4); diacylglycerol diphosphate phosphatase (EC 3.6.1.75); 2-lysophosphatidate phosphatase (EC 3.1.3.106). Genes: ENSGACG00000016270.2 (G3PV43)
  a 1,2-diacyl-sn-glycero-3-phosphate + H2O = a 1,2-diacyl-sn-glycerol + phosphate [RHEA:27429]
  N-(9Z-octadecenoyl)-ethanolamine phosphate + H2O = N-(9Z-octadecenoyl) ethanolamine + phosphate [RHEA:62160]
  an N-acylsphing-4-enine 1-phosphate + H2O = an N-acylsphing-4-enine + phosphate [RHEA:33743]
  N-(octanoyl)-sphing-4-enine-1-phosphate + H2O = N-octanoylsphing-4-enine + phosphate [RHEA:62040]
  sphing-4-enine 1-phosphate + H2O = sphing-4-enine + phosphate [RHEA:27518]
  a monoacyl-sn-glycero-3-phosphate + H2O = a monoacylglycerol + phosphate [RHEA:46736]
  (9Z)-octadecenoyl-sn-glycero-3-phosphate + H2O = (9Z-octadecenoyl)-glycerol + phosphate [RHEA:50884]
  1,2-dihexadecanoyl-sn-glycero-3-phosphate + H2O = 1,2-dihexadecanoyl-sn-glycerol + phosphate [RHEA:43236]
  1,2-di-(9Z-octadecenoyl)-sn-glycero-3-phosphate + H2O = 1,2-di-(9Z-octadecenoyl)-sn-glycerol + phosphate [RHEA:43244]
  1-(9Z-octadecenoyl)-sn-glycero-3-phosphate + H2O = 1-(9Z-octadecenoyl)-sn-glycerol + phosphate [RHEA:39835]
  a 1,2-diacyl-sn-glycerol 3-diphosphate + H2O = a 1,2-diacyl-sn-glycero-3-phosphate + phosphate + H(+) [RHEA:27449]
  1-hexadecanoyl-2-(9Z-octadecenoyl)-sn-glycero-3-phosphate + H2O = 1-hexadecanoyl-2-(9Z-octadecenoyl)-sn-glycerol + phosphate [RHEA:41255]
  a 1-acyl-sn-glycero-3-phosphate + H2O = a 1-acyl-sn-glycerol + phosphate [RHEA:33155]
Other members. Genes: ENSGACG00000003465.2 (G3NGT1), ENSGACG00000005625.2 (G3NQ12), ENSGACG00000006610.2 (G3NTS5), ENSGACG00000009020.2 (G3P2V0), ENSGACG00000016648.2 (G3PWL7), ENSGACG00000018883.2 (G3Q518)
